AGORA2 Cloacibacterium normanense DSM 15886: Lipopolysaccharide biosynthesis
Organism: Cloacibacterium normanense DSM 15886
30 reactions and 11 genes.

- D-Arabinose 5-phosphate + Water + Phosphoenolpyruvate <-> 3-Deoxy-D-manno-octulosonate 8-phosphate + hydrogenphosphate in the cytosol. 3-deoxy-D-manno-octulosonic-acid 8-phosphate synthease, reversible (EC 2.5.1.55), encoded by BLT24_RS00755.
- Water + 3-Deoxy-D-manno-octulosonate 8-phosphate -> 3-Deoxy-D-manno-2-octulosonate + hydrogenphosphate in the cytosol. 3-deoxy-manno-octulosonate-8-phosphatase (EC 3.1.3.45), encoded by BLT24_RS03100.
- CTP + 3-Deoxy-D-manno-2-octulosonate -> CMP-3-deoxy-D-manno-octulosonate + Diphosphate in the cytosol. 3-deoxy-manno-octulosonate cytidylyltransferase (EC 2.7.7.38), encoded by BLT24_RS05330.
- CMP-3-deoxy-D-manno-octulosonate + KDO-lipid IV(A) <-> CMP + proton + KDO(2)-lipid IV(A) in the cytosol. 3-deoxy-D-manno-octulosonic acid transferase (EC 2.4.99.13), encoded by BLT24_RS09155.
- Dodecanoyl-ACP (n-C12:0ACP) + KDO(2)-lipid IV(A) -> acyl carrier protein + KDO(2)-lipid IV(A) with laurate in the cytosol. Endotoxin Synthesis (lauroyl transferase) (EC 2.3.1.-), encoded by BLT24_RS10035.
- KDO(2)-lipid IV(A) with laurate + Myristoyl-ACP (n-C14:0ACP) -> acyl carrier protein + KDO(2)-lipid (A) in the cytosol. Endotoxin Synthesis (myristoyl transferase) (EC 2.3.1.-), no gene assigned.
- ADP-L-glycero-D-manno-heptose + KDO(2)-lipid (A) -> ADP + proton + heptosyl-kdo2-lipidA in the cytosol. heptosyltransferase I (LPS core synthesis) (EC 2.4.1.-), no gene assigned.
- ADP-L-glycero-D-manno-heptose + heptosyl-kdo2-lipidA -> ADP + proton + heptosyl-heptosyl-kdo2-lipidA in the cytosol. heptosyltransferase II (LPS core synthesis) (EC 2.4.1.-), no gene assigned.
- ATP + heptosyl-heptosyl-kdo2-lipidA -> ADP + proton + phospho-heptosyl-heptosyl-kdo2-lipidA in the cytosol. LPS heptose kinase I (LPS core synthesis) (EC 2.7.1.166), no gene assigned.
- ADP-L-glycero-D-manno-heptose + phospho-heptosyl-heptosyl-kdo2-lipidA -> ADP + proton + heptosyl-phospho-heptosyl-heptosyl-kdo2-lipidA in the cytosol. heptosyltransferase III (LPS core synthesis) (EC 2.4.1.-), no gene assigned.
- ATP + heptosyl-phospho-heptosyl-heptosyl-kdo2-lipidA -> ADP + proton + phospho-heptosyl-phospho-heptosyl-heptosyl-kdo2-lipidA in the cytosol. LPS heptose kinase II (LPS core synthesis) (EC 2.7.1.167), no gene assigned.
- CMP-3-deoxy-D-manno-octulosonate + phospho-heptosyl-phospho-heptosyl-heptosyl-kdo2-lipidA -> CMP + proton + kdo-phospho-heptosyl-phospho-heptosyl-heptosyl-kdo2-lipidA in the cytosol. 3-deoxy-D-manno-octulosonic acid transferase III (LPS core biosynthesis) (EC 2.4.99.12), no gene assigned.
- dTDP-L-rhamnose + kdo-phospho-heptosyl-phospho-heptosyl-heptosyl-kdo2-lipidA -> dTDP + proton + inner core oligosaccharide lipid A (E coli) in the cytosol. rhamnosyltransferase I (LPS core biosynthesis) (EC 2.4.1.-), no gene assigned.
- inner core oligosaccharide lipid A (E coli) + UDPglucose -> glucosyl-inner core oligosaccharide lipid A + proton + UDP in the cytosol. glucosyltransferase I (LPS core synthesis) (EC 2.4.1.-), no gene assigned.
- glucosyl-inner core oligosaccharide lipid A + UDPglucose -> galactosyl-glucosyl-inner core oligosaccharide lipid A + proton + UDP in the cytosol. galactosyltransferase I (LPS core synthesis) (EC 2.4.1.-), no gene assigned.
- galactosyl-glucosyl-inner core oligosaccharide lipid A + UDPglucose -> glucosyl-galactosyl-glucosyl-inner core oligosaccharide lipid A + proton + UDP in the cytosol. glucosyltransferase II (LPS core synthesis) (EC 2.4.1.-), no gene assigned.
- glucosyl-galactosyl-glucosyl-inner core oligosaccharide lipid A + UDPglucose -> glucosyl-glucosyl-galactosyl-glucosyl-inner core oligosaccharide lipid A + proton + UDP in the cytosol. glucosyltransferase III (LPS core synthesis) (EC 2.4.1.-), no gene assigned.
- ADP-L-glycero-D-manno-heptose + glucosyl-glucosyl-galactosyl-glucosyl-inner core oligosaccharide lipid A -> ADP + core oligosaccharide lipid A + proton in the cytosol. heptosyltransferase IV (LPS core synthesis) (EC 2.4.1.56), no gene assigned.
- CMP-3-deoxy-D-manno-octulosonate + 2,3,23-Tetrakis(beta-hydroxymyristoyl)-D-glucosaminyl-1,6-beta-D-glucosamine 1,4-bisphosphate -> CMP + proton + KDO-lipid IV(A) in the cytosol. 3-deoxy-D-manno-octulosonic acid transferase (EC 2.4.99.12), encoded by BLT24_RS09155.
- Sedoheptulose 7-phosphate <-> D-Glycero-D-manno-heptose 7-phosphate in the cytosol. sedoheptulose 7-phosphate isomerase (reversible) (EC 5.3.1.-), no gene assigned.
- ATP + D-Glycero-D-manno-heptose 7-phosphate -> ADP + D-Glycero-D-manno-heptose 1,7-bisphosphate + proton in the cytosol. D-glycero-D-manno-heptose 7-phosphate kinase (EC 2.7.1.167, 2.7.7.70), no gene assigned.
- D-Glycero-D-manno-heptose 1,7-bisphosphate + Water -> D-Glycero-D-manno-heptose 1-phosphate + hydrogenphosphate in the cytosol. D-glycero-D-manno-heptose 1,7-bisphosphate phosphatase (EC 3.1.3.82, 3.1.3.83), no gene assigned.
- ATP + D-Glycero-D-manno-heptose 1-phosphate + proton -> ADP-D-glycero-D-manno-heptose + Diphosphate in the cytosol. D-glycero-D-manno-hepose 1-phosphate adenyltransferase (EC 2.7.1.167, 2.7.7.70), no gene assigned.
- ADP-D-glycero-D-manno-heptose -> ADP-L-glycero-D-manno-heptose in the cytosol. ADP-D-glycero-D-manno-heptose epimerase (EC 5.1.3.20), no gene assigned.
- dTDP-4-dehydro-6-deoxy-L-mannose(2-) + proton + Nicotinamide adenine dinucleotide phosphate - reduced <-> dTDP-L-rhamnose + Nicotinamide adenine dinucleotide phosphate in the cytosol. dTDP-4-dehydrorhamnose reductase, reversible (EC 1.1.1.133), encoded by BLT24_RS03375.
- Water + UDP-3-O-(3-hydroxytetradecanoyl)-N-acetylglucosamine -> Acetate + UDP-3-O-(3-hydroxytetradecanoyl)-D-glucosamine in the cytosol. UDP-3-O-acetylglucosamine deacetylase (EC 3.5.1.108), no gene assigned.
- (R)-3-Hydroxytetradecanoyl-[acyl-carrier protein] + UDP-3-O-(3-hydroxytetradecanoyl)-D-glucosamine -> acyl carrier protein + proton + UDP-2,3-bis(3-hydroxytetradecanoyl)glucosamine in the cytosol. UDP-3-O-(3-hydroxymyristoyl)glucosamine acyltransferase (EC 2.3.1.191), encoded by BLT24_RS11200 or BLT24_RS11180.
- 2,3-Bis(3-hydroxytetradecanoyl)-beta-D-glucosaminyl 1-phosphate + UDP-2,3-bis(3-hydroxytetradecanoyl)glucosamine -> proton + Lipid A Disaccharide + UDP in the cytosol. Lipid A disaccaride synthase (EC 2.4.1.182), encoded by BLT24_RS02330.
- ATP + Lipid A Disaccharide -> ADP + proton + 2,3,23-Tetrakis(beta-hydroxymyristoyl)-D-glucosaminyl-1,6-beta-D-glucosamine 1,4-bisphosphate in the cytosol. Tetraacyldisaccharide 4kinase (EC 2.7.1.130), encoded by BLT24_RS07790.
- Water + UDP-2,3-bis(3-hydroxytetradecanoyl)glucosamine -> 2 proton + 2,3-Bis(3-hydroxytetradecanoyl)-beta-D-glucosaminyl 1-phosphate + UMP in the cytosol. UDP-sugar hydrolase (EC 3.6.1.45), encoded by BLT24_RS10750.